Mycolic acid biosynthesis - Cohnella cholangitidis
KEGG pathway cchl00074
Organism: Cohnella cholangitidis (Prokaryotes > Bacteria > Bacilli > Cohnella)
Derived from the reference map by orthology, which does not show that the pathway is active here.
Only part of this genome's gene assignments is listed here.
Class: Metabolism > Lipid metabolism

## Reactions
- Malonyl-CoA + Acyl-carrier protein => Malonyl-[acyl-carrier protein]. Malonyl-CoA + Acyl-carrier protein <=> CoA + Malonyl-[acyl-carrier protein] (R01626, EC 2.3.1.39). Catalysed by [acyl-carrier-protein] S-malonyltransferase: fabD (FPL14_00280), fabD (FPL14_02590), fabD (FPL14_25640).
- Apo-[acyl-carrier protein] => Acyl-carrier protein. CoA + Apo-[acyl-carrier protein] <=> Adenosine 3',5'-bisphosphate + Acyl-carrier protein (R01625, EC 2.7.8.7). Catalysed by holo-[acyl-carrier protein] synthase: acpS (FPL14_09605).
